# Solute transport > carrier-mediated transport > DMT superfamily > NST-TPT group > nucleotide sugar transporter (UUAT)

Organism: Aegilops tauschii
Source: MapMan bin assignment (PLAZA 5.0)

Genes assigned to this bin (2):
- AET1Gv20145200
- AET4Gv20511300

Identifier: 24.2.1.1.11
Parent bin: Solute transport > carrier-mediated transport > DMT superfamily > NST-TPT group
